GMP biosynthesis in Candidatus Nitrosopumilus sediminis

Class: Purine metabolism. Proteins placed by automatic annotation (unreviewed entries).

Sub-pathway: GMP from XMP (L-Gln route)
Step 1 of 1: GMP synthase (glutamine-hydrolyzing) (EC 6.3.5.2). Genes: guaA (NSED_00640, K0BAF4)
  XMP + L-glutamine + ATP + H2O = GMP + L-glutamate + AMP + diphosphate + 2 H(+) [RHEA:11680]
